A KEGG organism pathway
Organism: Lactococcus allomyrinae (Prokaryotes > Bacteria > Bacilli > Lactococcus)
Projected from a reference pathway through KEGG orthologs, so not all of it need apply to this organism.

Reactions
  Acrylamide => Acrylic acid. Acrylic acid + Ammonia <=> Acrylamide + H2O (R05551, EC 3.5.1.4). Catalysed by amidase: D7I46_10860.
  2-Phenylacetamide => Phenylacetic acid. 2-Phenylacetamide + H2O <=> Phenylacetic acid + Ammonia (R02540, EC 3.5.1.4). Catalysed by amidase: D7I46_10860.

This pathway is Styrene degradation - Lactococcus allomyrinae.
KEGG pathway lact00643
Class: Metabolism > Xenobiotics biodegradation and metabolism
